Lipid IV(A) biosynthesis in Donghicola eburneus

Class: Glycolipid biosynthesis. Proteins placed by automatic annotation (unreviewed entries).

Sub-pathway: lipid IV(A) from (3R)-3-hydroxytetradecanoyl-[acyl-carrier-protein] and UDP-N-acetyl-alpha-D-glucosamine
Step 2 of 6: UDP-3-O-acyl-N-acetylglucosamine deacetylase (EC 3.5.1.108). Genes: lpxC (KARMA_2779, A0A1M4N636)
  a UDP-3-O-[(3R)-3-hydroxyacyl]-N-acetyl-alpha-D-glucosamine + H2O = a UDP-3-O-[(3R)-3-hydroxyacyl]-alpha-D-glucosamine + acetate [RHEA:67816]
Step 6 of 6: tetraacyldisaccharide 4'-kinase (EC 2.7.1.130). Genes: lpxK (KARMA_3407, A0A1M4N2U9)
  a lipid A disaccharide + ATP = a lipid IVA + ADP + H(+) [RHEA:67840]
